Organism: Acinetobacter shaoyimingii. Proteins placed by automatic annotation (unreviewed entries).

Sub-pathway: 5-aminolevulinate from L-glutamyl-tRNA(Glu)
Step 1 of 2: glutamyl-tRNA reductase (EC 1.2.1.70). Genes: hemA (G8E00_04900, A0A6G8RU38)
  (S)-4-amino-5-oxopentanoate + tRNA(Glu) + NADP(+) = L-glutamyl-tRNA(Glu) + NADPH + H(+) [RHEA:12344]
Step 2 of 2: glutamate-1-semialdehyde 2,1-aminomutase (EC 5.4.3.8). Genes: hemL (G8E00_05905, A0A6G8RUB4)
  (S)-4-amino-5-oxopentanoate = 5-aminolevulinate [RHEA:14265]

Sub-pathway: coproporphyrinogen-III from 5-aminolevulinate
Step 1 of 4: porphobilinogen synthase (EC 4.2.1.24). Genes: hemB (G8E00_04245, A0A6G8RTT0)
  2 5-aminolevulinate = porphobilinogen + 2 H2O + H(+) [RHEA:24064]
Step 2 of 4: hydroxymethylbilane synthase (EC 2.5.1.61). Genes: hemC (G8E00_14795, A0A6G8S0P6)
  4 porphobilinogen + H2O = hydroxymethylbilane + 4 NH4(+) [RHEA:13185]
Step 3 of 4: uroporphyrinogen-III synthase (EC 4.2.1.75). Genes: G8E00_14790 (A0A6G8RYU5)
  hydroxymethylbilane = uroporphyrinogen III + H2O [RHEA:18965]
Step 4 of 4: uroporphyrinogen decarboxylase (EC 4.1.1.37). Genes: hemE (G8E00_11535, A0A6G8RX83)
  uroporphyrinogen III + 4 H(+) = coproporphyrinogen III + 4 CO2 [RHEA:19865]

Sub-pathway: protoporphyrin-IX from protoporphyrinogen-IX
Step 1 of 1. Genes: hemJ (G8E00_04040, A0A6G8RTC8)
  protoporphyrinogen IX + 3 A = protoporphyrin IX + 3 AH2 [RHEA:62000]

Pathway: protoporphyrin-IX biosynthesis (porphyrin-containing compound metabolism) in Acinetobacter shaoyimingii.
